Upstream protein: A6HDW9
Organism: Rattus norvegicus (translated from human by orthology)
Modification: phosphorylation
Evidence: text mining, prediction, high-throughput screens or automatic expansion of pathway diagrams; not curated as such by hand; the effect may be indirect

Proteins and sites reported downstream:
- Cav1: Tyr14 [BEL-Large-Corpus; PMID 17348685]
- Flt1: Tyr1169 [Li2012]
- Kdr: Tyr1210 [Li2012]
- Nos3: Ser1176 [REACH; PMID 22745786]